Organism: Brachyspira suanatina. Proteins placed by automatic annotation (unreviewed entries).

Other members. Genes: BRSU_0796 (A0A0G4K5G9)

Pathway: sucrose metabolism (glycan biosynthesis) in Brachyspira suanatina.
